One subsystem of Path2Models BMID000000141635, a genome-scale metabolic model of Strongylocentrotus purpuratus: 22 reactions and 25 genes.
The model assigns no subsystems; reactions are grouped by the KEGG pathway of their KEGG reaction, so a group may be only a fragment of its pathway. Arrows are two-way because the pipeline did not curate directions.

1. D-fructose-1,6-bisphosphate D-glyceraldehyde-3-phosphate-lyase (glycerone-phosphate-forming), EC 4.1.2.13
   D-fructofuranose 1,6-bisphosphate(4-) ⇌ D-glyceraldehyde 3-phosphate + glycerone phosphate  (intracellular)
   Genes: LOC548623 or 592868
   KEGG R01068, R01070

2. D-glyceraldehyde-3-phosphate aldose-ketose-isomerase, EC 5.3.1.1
   glycerone phosphate ⇌ D-glyceraldehyde 3-phosphate  (intracellular)
   Genes: LOC548616
   KEGG R01015

3. D-Fructose 1-phosphate D-glyceraldehyde-3-phosphate-lyase, EC 4.1.2.13
   D-glyceraldehyde + glycerone phosphate ⇌ D-fructofuranose 1-phosphate(2-)  (intracellular)
   Genes: LOC548623 or 592868
   KEGG R02568

4. ATP:D-fructose 1-phosphotransferase, EC 2.7.1.3
   H(+) + ADP + D-fructofuranose 1-phosphate(2-) ⇌ beta-D-fructofuranose + ATP  (intracellular)
   Genes: khk
   KEGG R00866

5. D-Glucitol:NAD+ 2-oxidoreductase, EC 1.1.1.12, 1.1.1.14, 1.1.1.15, 1.1.1.9
   H(+) + NADH(2-) + beta-D-fructofuranose ⇌ D-glucitol + NAD(+)  (intracellular)
   Genes: sord or 589476
   KEGG R00875

6. D-Glucitol:NADP+ 1-oxidoreductase, EC 1.1.1.21
   H(+) + NADPH + alpha-D-glucose ⇌ D-glucitol + NADP(+)  (intracellular)
   Genes: LOC576680 or LOC589385
   KEGG R01787

7. GDP-L-fucose:NADP+ 4-oxidoreductase (3,5-epimerizing), EC 1.1.1.271
   H(+) + GDP-4-dehydro-6-deoxy-alpha-D-mannose(2-) + NADPH ⇌ GDP-beta-L-fucose(2-) + NADP(+)  (intracellular)
   Genes: tsta3
   KEGG R05692

8. GTP:beta-L-fucose-1-phosphate guanylyltransferase, EC 2.7.7.30
   H(+) + beta-L-fucose 1-phosphate(2-) + GTP ⇌ diphosphate(3-) + GDP-beta-L-fucose(2-)  (intracellular)
   Genes: LOC757180
   KEGG R01951

9. GTP:alpha-D-mannose-1-phosphate guanylyltransferase, EC 2.7.7.13
   H(+) + GTP + alpha-D-mannose 1-phosphate(2-) ⇌ diphosphate(3-) + GDP-alpha-D-mannose  (intracellular)
   Genes: gmppb or gmppa
   KEGG R00885

10. GDP-mannose 4,6-hydro-lyase (GDP-4-dehydro-6-deoxy-D-mannose-forming), EC 4.2.1.47
   H2O + GDP-4-dehydro-6-deoxy-alpha-D-mannose(2-) ⇌ GDP-alpha-D-mannose  (intracellular)
   Genes: gmds
   KEGG R00888

11. GDP:D-mannose-1-phosphate guanylyltransferase, EC 2.7.7.22
   H(+) + GDP-alpha-D-mannose + phosphate ⇌ H(+) + GDP(2-) + alpha-D-mannose 1-phosphate(2-)  (intracellular)
   Genes: gmppb or gmppa
   KEGG R00883

12. D-mannose 6-phosphate 1,6-phosphomutase, EC 5.4.2.8
   alpha-D-mannose 1-phosphate(2-) ⇌ D-mannopyranose 6-phosphate(2-)  (intracellular)
   Genes: LOC763027 or LOC588721
   KEGG R01818

13. ATP:D-mannose 6-phosphotransferase, EC 2.7.1.1, 2.7.1.7
   H(+) + D-mannopyranose 6-phosphate(2-) + ADP ⇌ D-mannopyranose + ATP  (intracellular)
   Genes: LOC581884 or gck
   KEGG R01326

14. Protein-N(pai)-phosphohistidine:sugar N(pai)-phosphotransferase, EC 2.7.1.69
   2 H(+) + D-mannopyranose 6-phosphate(2-) + Protein histidine ⇌ D-mannopyranose + Protein N(pi)-phospho-L-histidine  (intracellular)
   Genes: LOC581884 or gck
   KEGG R02630

15. Protein-N(pai)-phosphohistidine:sugar N(pai)-phosphotransferase, EC 2.7.1.69
   2 H(+) + Protein histidine + D-fructofuranose 1-phosphate(2-) ⇌ beta-D-fructofuranose + Protein N(pi)-phospho-L-histidine  (intracellular)
   Genes: khk
   KEGG R03232

16. alpha-D-Glucose aldose-ketose-isomerase, EC 5.3.1.5
   alpha-D-glucose ⇌ beta-D-fructofuranose  (intracellular)
   Genes: LOC590215
   KEGG R00878

17. ATP:D-fructose 6-phosphotransferase, EC 2.7.1.1, 2.7.1.4
   H(+) + ADP + beta-D-fructofuranose 6-phosphate(2-) ⇌ beta-D-fructofuranose + ATP  (intracellular)
   Genes: LOC581884 or gck
   KEGG R00760, R00867

18. D-mannose-6-phosphate aldose-ketose-isomerase, EC 5.3.1.8
   beta-D-fructofuranose 6-phosphate(2-) ⇌ D-mannopyranose 6-phosphate(2-)  (intracellular)
   Genes: mpi
   KEGG R00772, R01819

19. ATP:D-fructose-6-phosphate 1-phosphotransferase, EC 2.7.1.11
   H(+) + D-fructofuranose 1,6-bisphosphate(4-) + ADP ⇌ ATP + beta-D-fructofuranose 6-phosphate(2-)  (intracellular)
   Genes: LOC548617 or LOC577064 or LOC588688
   KEGG R00756, R04779

20. D-Fructose-1,6-bisphosphate 1-phosphohydrolase, EC 3.1.3.11
   H2O + D-fructofuranose 1,6-bisphosphate(4-) ⇌ beta-D-fructofuranose 6-phosphate(2-) + phosphate  (intracellular)
   Genes: LOC577064 or LOC588688 or LOC548617
   KEGG R00762, R04780

21. beta-D-fructose-2,6-bisphosphate 2-phosphohydrolase, EC 3.1.3.25, 3.1.3.46
   H2O + beta-D-fructofuranose 2,6-bisphosphate(4-) ⇌ beta-D-fructofuranose 6-phosphate(2-) + phosphate  (intracellular)
   Genes: LOC579403 or LOC579456 or LOC579456
   KEGG R00763, R02731

22. ATP:6-deoxy-L-galactose 1-phosphotransferase, EC 2.7.1.52
   H(+) + beta-L-fucose 1-phosphate(2-) + ADP ⇌ ATP + L-fucose  (intracellular)
   Genes: fcsk
   KEGG R03161

Subsystem: Fructose and mannose metabolism